Protoporphyrin-IX biosynthesis in Mycolicibacterium aurum

Class: Porphyrin-containing compound metabolism. Proteins placed by automatic annotation (unreviewed entries).

Sub-pathway: 5-aminolevulinate from L-glutamyl-tRNA(Glu)
Step 1 of 2: glutamyl-tRNA reductase (EC 1.2.1.70). Genes: hemA (NCTC10437_00705, A0A448IGF9)
  (S)-4-amino-5-oxopentanoate + tRNA(Glu) + NADP(+) = L-glutamyl-tRNA(Glu) + NADPH + H(+) [RHEA:12344]
Step 2 of 2: glutamate-1-semialdehyde 2,1-aminomutase (EC 5.4.3.8). Genes: hemL2 (NCTC10437_00721, A0A3S4RSX0)
  (S)-4-amino-5-oxopentanoate = 5-aminolevulinate [RHEA:14265]

Sub-pathway: coproporphyrinogen-III from 5-aminolevulinate
Step 1 of 4: porphobilinogen synthase (EC 4.2.1.24). Genes: hemB (NCTC10437_00708, A0A3S4RML7)
  2 5-aminolevulinate = porphobilinogen + 2 H2O + H(+) [RHEA:24064]
Step 4 of 4: uroporphyrinogen decarboxylase (EC 4.1.1.37). Genes: hemE (NCTC10437_02322, A0A3S4RWB9)
  uroporphyrinogen III + 4 H(+) = coproporphyrinogen III + 4 CO2 [RHEA:19865]
